One subsystem of KBase model GCF_001010805.1, a genome-scale metabolic model of Spongiibacter sp. IMCC21906: 13 reactions and 23 genes.
The model file names no subsystems; reactions are grouped by the subsystem or pathway that their identifiers have in BiGG, VMH, KEGG or MetaCyc, so a group may be only a fragment of its pathway.

- 2 H+ [cytosol] + H2 [cytosol] + Ubiquinone-8 [cytosol] -> 2 H+ [extracellular space] + Ubiquinol-8 [cytosol]. hydrogenase (ubiquinone-8: 2 protons) (EC 1.18.99.1), encoded by IMCC21906_RS01735.
- FADH2 + Ubiquinone-8 -> FAD + H+ + Ubiquinol-8 in the cytosol. succinate dehyrdogenase, encoded by (IMCC21906_RS10935 and IMCC21906_RS10930) or IMCC21906_RS10945 or IMCC21906_RS10940.
- NADH [cytosol] + NADP [cytosol] + 2 H+ [extracellular space] <-> NAD [cytosol] + NADPH [cytosol] + 2 H+ [cytosol]. NAD(P) transhydrogenase (EC 1.6.1.1), encoded by (IMCC21906_RS06910 and IMCC21906_RS06905 and IMCC21906_RS06915) or IMCC21906_RS07650.
- 2 H+ [cytosol] + Nitrate [cytosol] + Ubiquinol-8 [cytosol] -> H2O [cytosol] + 2 H+ [extracellular space] + Nitrite [cytosol] + Ubiquinone-8 [cytosol]. Nitrate reductase (Ubiquinol-8) (EC 1.7.99.4), encoded by IMCC21906_RS07080.
- 2 H+ [cytosol] + Nitrate [cytosol] + Menaquinol 8 [cytosol] <-> H2O [cytosol] + 2 H+ [extracellular space] + Nitrite [cytosol] + Menaquinone 8 [cytosol]. Nitrate reductase (Menaquinol-8), encoded by (IMCC21906_RS08325 and IMCC21906_RS15860) or IMCC21906_RS07080.
- H+ + (CH3)3NO + Menaquinol 8 <-> H2O + (CH3)3N + Menaquinone 8 in the cytosol. Trimethylamine N-oxide reductase (menaquinol 8), encoded by IMCC21906_RS07085.
- H+ + (CH3)3NO + 2-Demethylmenaquinol 8 <-> H2O + (CH3)3N + 2-Demethylmenaquinone 8 in the cytosol. Trimethylamine N-oxide reductase (demethylmenaquinol 8), encoded by IMCC21906_RS07085.
- NADH + H+ + 2-Demethylmenaquinone 8 -> NAD + 2-Demethylmenaquinol 8 in the cytosol. quinone reductase (EC 1.6.5.2, 1.6.5.3), encoded by IMCC21906_RS12780 and IMCC21906_RS02545.
- DMSO + 2-Demethylmenaquinol 8 <-> H2O + Methyl sulfide + 2-Demethylmenaquinone 8 in the cytosol. Dimethyl sulfoxide reductase (Demethylmenaquinol 8), encoded by IMCC21906_RS07085.
- DMSO + Menaquinol 8 <-> H2O + Methyl sulfide + Menaquinone 8 in the cytosol. Dimethyl sulfoxide reductase (Menaquinol 8), encoded by IMCC21906_RS07085.
- NADH + H+ + Menaquinone 8 -> NAD + Menaquinol 8 in the cytosol. NADH dehydrogenase (menaquinone-8 & 0 protons) (EC 1.6.5.3), encoded by IMCC21906_RS12780 and IMCC21906_RS02545.
- 0.5 O2 [cytosol] + 2 H+ [cytosol] + Menaquinol 8 [cytosol] -> H2O [cytosol] + 2 H+ [extracellular space] + Menaquinone 8 [cytosol]. cytochrome oxidase bd (menaquinol-8: 2 protons), encoded by IMCC21906_RS05890 or IMCC21906_RS08140 or IMCC21906_RS01735 or IMCC21906_RS05885 or IMCC21906_RS08130 or IMCC21906_RS01740 or IMCC21906_RS10945 or IMCC21906_RS08125 or IMCC21906_RS08135.
- Glycerol-3-phosphate + Menaquinone 8 -> Glycerone-phosphate + Menaquinol 8 in the cytosol. glycerol-3-phosphate dehydrogenase (menaquinone-8) (EC 1.1.99.5), encoded by IMCC21906_RS03155.

Subsystem: Oxidative Phosphorylation